AGORA2 Streptococcus sobrinus TCI 50: Vitamin B2 metabolism
Organism: Streptococcus sobrinus TCI 50
5 reactions and 7 genes.

1. Ferroxidase, EC 1.16.3.1
   4 Fe2+ + 4 proton + O2 -> 4 Fe3+ + 2 Water  (cytosol)
   Genes: K13_RS0103175

2. GTP diphosphokinase, EC 2.7.6.5
   ATP + GTP -> AMP + Guanosine 3-diphosphate 5-triphosphate + proton  (cytosol)
   Genes: K13_RS0110740 or (K13_RS0105260 or K13_RS0104450)

3. 5-Nucleotidase (dTMP), EC 3.1.3.35, 3.1.3.5, 3.1.3.89
   Water + NMN -> hydrogenphosphate + N-Ribosylnicotinamide  (cytosol)
   Genes: K13_RS0103540 or K13_RS0104490

4. Riboflavin Kinase, EC 2.7.1.26
   ATP + Riboflavin -> ADP + FMN + proton  (cytosol)
   Genes: K13_RS0107190 and K13_RS0107190

5. FMN Adenylyltransferase, EC 2.7.7.2
   ATP + FMN + proton -> Flavin adenine dinucleotide oxidized + Diphosphate  (cytosol)
   Genes: K13_RS0107190 and K13_RS0107190

Genes: K13_RS0103175, K13_RS0107190, K13_RS0110740, K13_RS0105260, K13_RS0104450, K13_RS0103540, K13_RS0104490